Proline degradation in Aceticella autotrophica 3443-3Ac

Genome GCF_017357865.1 (Clostridia); 1 of 2 orthologous groups present.

- AdhE, Succinate-semialdehyde dehydrogenase (COG1012; EC 1.2.1.16): ACETAC_RS04475 (WP_284680837.1, 541 aa)
Not found in this genome: PutA (COG0506)
